Proline biosynthesis in Paenacidovorax monticola KACC 19171

Genome GCF_014489595.1 (Betaproteobacteria); 3 of 4 orthologous groups present.

- ProB, Glutamate 5-kinase (COG0263; EC 2.7.2.11): H9L24_RS19995 (WP_187736101.1, 379 aa)
  L-glutamate + ATP = L-glutamyl 5-phosphate + ADP
- ProC, Pyrroline-5-carboxylate reductase (COG0345; EC 1.5.1.2): H9L24_RS12810 (WP_187734986.1, 278 aa)
  (1) L-proline + NAD(+) = (S)-1-pyrroline-5-carboxylate + NADH + 2 H(+). (2) L-proline + NADP(+) = (S)-1-pyrroline-5-carboxylate + NADPH + 2 H(+)
- OCDMu, Ornithine cyclodeaminase (COG2423; EC 4.3.1.12): H9L24_RS17580 (WP_187735733.1, 345 aa), H9L24_RS20900 (WP_187736236.1, 315 aa)
  L-ornithine = L-proline + NH4(+)
Not found in this genome: ProA (COG0014)
